Riboflavin biosynthesis in Leifsonia xyli subsp. xyli str. CTCB07

Class: Cofactor biosynthesis. Proteins placed by automatic annotation (unreviewed entries).

Sub-pathway: 2-hydroxy-3-oxobutyl phosphate from D-ribulose 5-phosphate
Step 1 of 1: 3,4-dihydroxy-2-butanone-4-phosphate synthase (EC 4.1.99.12); GTP cyclohydrolase II (EC 3.5.4.25). Genes: ribA (Lxx04350, Q6AGR6)
  D-ribulose 5-phosphate = (2S)-2-hydroxy-3-oxobutyl phosphate + formate + H(+) [RHEA:18457]
  GTP + 4 H2O = 2,5-diamino-6-hydroxy-4-(5-phosphoribosylamino)-pyrimidine + formate + 2 phosphate + 3 H(+) [RHEA:23704]

Sub-pathway: 5-amino-6-(D-ribitylamino)uracil from GTP
Step 2 of 4: diaminohydroxyphosphoribosylaminopyrimidine deaminase (EC 3.5.4.26); 5-amino-6-(5-phosphoribosylamino)uracil reductase (EC 1.1.1.193). Genes: ribD (Lxx04370, Q6AGR4)
  2,5-diamino-6-hydroxy-4-(5-phosphoribosylamino)-pyrimidine + H2O + H(+) = 5-amino-6-(5-phospho-D-ribosylamino)uracil + NH4(+) [RHEA:21868]
  5-amino-6-(5-phospho-D-ribitylamino)uracil + NADP(+) = 5-amino-6-(5-phospho-D-ribosylamino)uracil + NADPH + H(+) [RHEA:17845]
